farnesene biosynthesis

Organism: Solanum lycopersicum
Source: TomatoCyc table of 20230103 (computationally predicted pathway/genome database)

Identifier: PWY-5725
Pathway class: Generation of Precursor Metabolites and Energy; Sesquiterpenoid Biosynthesis
Linked pathways: (2E,6E)-farnesyl diphosphate -> trans, trans-farnesyl diphosphate biosynthesis
Evidence in the reference record: experimental
References: PMID 15918888

Summary (from the reference record of this pathway):
Farnesenes are a group of closely related sesquiterpenoids and occur as α- and β- isomers. The α-farnesene can exist in four isomeric forms, (E,E)-α-farnesene, (E,Z), (Z,Z), and (Z,E)-α-farnesene, of these, the most abundant one is (E,E)-alpha;-farnesene. (E,E)-α-farnesene is produced by a number of plant tissues in response to herbivory, wounding, pathogen and general defense [PMID 15896363] and it is emitted as an attractant in codling moth and is a sex pheromone in mice [PMID 1798765]. There is also evidence for differential levels of α-farnesene emissions from the flowers of various ecotypes of Arabidopsis, but it is unclear whether this is the E,E or E,Z form of the compound [PMID 15918888]. (E)-β-farnesene is regarded as an alarm pheromone of aphids and wild potato (S. barthaultii) releases this compound from its trichomes as a defense against aphids. This compound can also be detected in the set of volatiles emitted from Arabidopsis flowers [PMID 15918888]. Biosynthesis of (E,E)-α-farnesene has been extensively studied in apples as they result in a serious physiological condition called scald, affecting the commercial aspects of fruit storage and saleability [PMID 14740213]. Accumulation of (E,E)-α-farnesene is in the the epidermal and hypodermal cell layers of fruits, and high levels are reported in the epicuticular coating of scald-susceptible apples during the first weeks of storage [PMID 14740213]. Farnesenes are synthesized via the mevalonate pathway I (eukaryotes and bacteria) through trans, trans-farnesyl diphosphate biosynthesis and the final rate limiting enzyme (farnesene synthase) converts (2E,6E)-farnesyl diphosphate into farnesene.

Steps:
1. (2E,6E)-farnesyl diphosphate => (E,E)-α-farnesene + diphosphate (EC 4.2.3.46; RXN-8574)
   enzyme: (E,E)-α-farnesene synthase, encoded by Solyc02g079890.2, Solyc02g160250.1, Solyc03g006545.1, Solyc03g006550.4, Solyc03g007730.1
2. (2E,6E)-farnesyl diphosphate => (E)-β-farnesene + diphosphate (EC 4.2.3.47; RXN-8422)
   enzyme: (E)-β-farnesene synthase, encoded by Solyc02g160250.1
3. (2E,6E)-farnesyl diphosphate => (Z,E)-α-farnesene + diphosphate (EC 4.2.3; RXN-8931)
   no enzyme is linked to this step in the database
   follows step 1

Genes (5): Solyc02g079890, Solyc02g160250, Solyc03g006545, Solyc03g006550, Solyc03g007730
